Lipoprotein biosynthesis (N-acyl transfer) in Ferrimonas balearica DSM 9799

Class: Protein modification. Proteins placed by automatic annotation (unreviewed entries).

Member: apolipoprotein N-acyltransferase (EC 2.3.1.269). Genes: lnt (Fbal_2846, E1SSB6)
  N-terminal S-1,2-diacyl-sn-glyceryl-L-cysteinyl-[lipoprotein] + a glycerophospholipid = N-acyl-S-1,2-diacyl-sn-glyceryl-L-cysteinyl-[lipoprotein] + a 2-acyl-sn-glycero-3-phospholipid + H(+) [RHEA:48228]
